Organism: Microbacterium saccharophilum. Proteins placed by automatic annotation (unreviewed entries).

Sub-pathway: L-homocysteine from S-adenosyl-L-homocysteine
Step 1 of 1: adenosylhomocysteinase (EC 3.13.2.1). Genes: ahcY (FVP74_04565, A0A5C8I893)
  S-adenosyl-L-homocysteine + H2O = L-homocysteine + adenosine [RHEA:21708]

Pathway: L-homocysteine biosynthesis (amino-acid biosynthesis) in Microbacterium saccharophilum.
